Carbohydrate-active enzymes of one genome, by CAZy family (locus or protein name [GenBank protein]).
Glycoside Hydrolases (GH) in 57 proteins; GlycosylTransferases (GT) in 71 proteins; Polysaccharide Lyases (PL) in 1 proteins; Carbohydrate Esterases (CE) in 5 proteins; Carbohydrate-Binding Modules (CBM) in 9 proteins

GH1 (1): C3L21_16840 [QGJ75507.1]
GH2 (2): C3L21_11455 [QGJ76037.1]; C3L21_27355 [QGJ77583.1]
GH3 (1): C3L21_08405 [QGJ74031.1]
GH4 (3): C3L21_27395 [QGJ77591.1]; C3L21_28780 [QGJ77838.1]; C3L21_27420 [QGJ77595.1]
GH13 (4): C3L21_27795 [QGJ77665.1]; C3L21_14340 [QGJ75067.1]; C3L21_35045 [QGJ78931.1]; C3L21_03620 [QGJ73188.1]
GH16 (3): C3L21_29895 [QGJ78036.1]; C3L21_25310 [QGJ77161.1]; C3L21_30025 [QGJ78059.1]
GH19 (3): C3L21_29160 (fragment) [QGJ77905.1]; C3L21_07240 [QGJ73822.1]; C3L21_12135 [QGJ74665.1]
GH20 (1): C3L21_31165 [QGJ78272.1]
GH23 (6): C3L21_08845 [QGJ75995.1]; C3L21_36565 [QGJ79352.1]; C3L21_36545 [QGJ79273.1]; C3L21_05615 [QGJ73533.1]; C3L21_13265 [QGJ74872.1]; C3L21_13290 [QGJ74877.1]
GH25 (3): C3L21_04600 [QGJ75948.1]; C3L21_31920 [QGJ78407.1]; C3L21_13310 [QGJ74881.1]
GH26 (1): C3L21_33235 [QGJ78600.1]
GH33 (1): C3L21_34805 [QGJ79083.1]
GH42 (1): C3L21_29840 [QGJ79012.1]
GH43+CBM91 (1): C3L21_11415 [QGJ76036.1]
GH51 (1): C3L21_30070 [QGJ78067.1]
GH63 (1): C3L21_29830 [QGJ78024.1]
GH102 (1): C3L21_00045 [QGJ72557.1]
GH103 (5): C3L21_18745 [QGJ75852.1]; C3L21_16420 [QGJ75435.1]; C3L21_26810 [QGJ77401.1]; C3L21_13315 [QGJ74882.1]; C3L21_01215 [QGJ72761.1]
GH108 (1): C3L21_09200 (fragment) [QGJ76003.1]
GH127 (1): C3L21_27510 [QGJ77613.1]
GH144 (1): C3L21_13765 [QGJ74966.1]
GH148 (1): C3L21_28570 [QGJ77801.1]
GH154 (1): C3L21_32810 [QGJ78534.1]
GH172 (1): C3L21_34385 [QGJ78806.1]
GH176 (1): C3L21_34960 [QGJ78916.1]
GHnc (5): C3L21_36295 [QGJ79233.1]; C3L21_13860 [QGJ74981.1]; C3L21_11110 [QGJ74487.1]; C3L21_03515 [QGJ73168.1]; C3L21_11925 [QGJ74633.1]
GT1 (2): C3L21_31440 [QGJ79030.1]; C3L21_31450 [QGJ78323.1]
GT2 (18): C3L21_29875 [QGJ78032.1]; C3L21_03590 [QGJ75930.1]; C3L21_30855 [QGJ78214.1]; C3L21_31020 [QGJ78244.1]; C3L21_33245 [QGJ78601.1]; C3L21_29880 [QGJ78033.1]; C3L21_29940 [QGJ78045.1]; C3L21_28000 [QGJ77701.1]; C3L21_33570 [QGJ78657.1]; C3L21_29930 [QGJ78043.1]; C3L21_29885 [QGJ78034.1]; C3L21_28565 [QGJ77800.1]; C3L21_23525 (NodC) [QGJ76854.1]; C3L21_32030 [QGJ78425.1]; C3L21_31015 [QGJ78243.1]; C3L21_08885 [QGJ75997.1]; C3L21_05520 [QGJ73516.1]; C3L21_11940 [QGJ74635.1]
GT2+GT4 (1): C3L21_30820 [QGJ78207.1]
GT4 (23): C3L21_28555 [QGJ78997.1]; C3L21_30830 [QGJ78209.1]; C3L21_32085 [QGJ78435.1]; C3L21_30195 [QGJ78092.1]; C3L21_34340 [QGJ78797.1]; C3L21_28550 [QGJ77798.1]; C3L21_31985 [QGJ78418.1]; C3L21_30880 [QGJ78219.1]; C3L21_34955 [QGJ78915.1]; C3L21_31605 [QGJ78348.1]; C3L21_31445 [QGJ78322.1]; C3L21_30865 [QGJ78216.1]; C3L21_31505 [QGJ78333.1]; C3L21_31980 [QGJ78417.1]; C3L21_31515 [QGJ79032.1]; C3L21_31600 [QGJ78347.1]; C3L21_31970 [QGJ78415.1]; C3L21_31555 [QGJ78340.1]; C3L21_08890 [QGJ74118.1]; C3L21_08900 [QGJ74120.1]; C3L21_06500 [QGJ73688.1]; C3L21_06515 [QGJ73691.1]; C3L21_08895 [QGJ74119.1]
GT5 (2): C3L21_28155 [QGJ77726.1]; C3L21_16610 [QGJ75465.1]
GT8 (2): C3L21_16095 [QGJ75379.1]; C3L21_32020 [QGJ78424.1]
GT19 (1): C3L21_08315 [QGJ74013.1]
GT20 (1): C3L21_21105 (OtsA) [QGJ76503.1]
GT28 (1): C3L21_13205 (MurG) [QGJ74861.1]
GT30 (1): C3L21_04290 [QGJ73303.1]
GT35 (1): C3L21_16595 [QGJ76119.1]
GT51 (6): C3L21_31290 (PbpC) [QGJ78296.1]; C3L21_26395 [QGJ77338.1]; C3L21_18500 [QGJ75809.1]; C3L21_05360 [QGJ73486.1]; C3L21_07020 [QGJ73783.1]; C3L21_00935 [QGJ72714.1]
GT73 (1): C3L21_32465 [QGJ78492.1]
GT83 (2): C3L21_32455 [QGJ78490.1]; C3L21_05515 [QGJ73515.1]
GT84+GH189+GH94 (1): C3L21_18580 [QGJ75821.1]
GT119 (1): C3L21_13210 (FtsW) [QGJ74862.1]
GTnc (6): C3L21_31990 [QGJ78419.1]; C3L21_09170 (fragment) [QGJ76002.1]; C3L21_32485 [QGJ78495.1]; C3L21_34345 [QGJ78798.1]; C3L21_09210 [QGJ74169.1]; C3L21_04445 [QGJ73331.1]
PL1 (1): C3L21_31570 (fragment) [QGJ78343.1]
CE4 (3): C3L21_23530 (NodB) [QGJ76855.1]; C3L21_31355 [QGJ78306.1]; C3L21_29410 [QGJ77950.1]
CE9 (1): C3L21_01045 (NagA) [QGJ72732.1]
CE11 (1): C3L21_13160 [QGJ74852.1]
CBM48+GH13 (4): C3L21_28855 (GlgX) [QGJ77852.1]; C3L21_16620 (GlgX) [QGJ75467.1]; C3L21_16600 [QGJ75463.1]; C3L21_28850 (TreZ) [QGJ77851.1]
CBM50 (3): C3L21_16390 [QGJ75430.1]; C3L21_05925 [QGJ73586.1]; C3L21_00230 [QGJ72591.1]
CBM50+CBM50 (1): C3L21_08460 [QGJ74041.1]

Together, these records describe Sinorhizobium meliloti AK21.